L-serine biosynthesis in Paenibacillus montanisoli

Class: Amino-acid biosynthesis. Proteins placed by automatic annotation (unreviewed entries).

Sub-pathway: L-serine from 3-phospho-D-glycerate
Step 1 of 3: phosphoglycerate dehydrogenase (EC 1.1.1.95); 2-oxoglutarate reductase (EC 1.1.1.399). Genes: DL346_13605 (A0A328U4N6)
  (2R)-3-phosphoglycerate + NAD(+) = 3-phosphooxypyruvate + NADH + H(+) [RHEA:12641]
  (R)-2-hydroxyglutarate + NAD(+) = 2-oxoglutarate + NADH + H(+) [RHEA:49612]
Step 2 of 3: phosphoserine transaminase (EC 2.6.1.52). Genes: serC (DL346_19015, A0A328TYG8)
  O-phospho-L-serine + 2-oxoglutarate = 3-phosphooxypyruvate + L-glutamate [RHEA:14329]
  4-(phosphooxy)-L-threonine + 2-oxoglutarate = (R)-3-hydroxy-2-oxo-4-phosphooxybutanoate + L-glutamate [RHEA:16573]
